phaeogem Fistulifera solaris: docosahexaenoate biosynthesis III (6-desaturase, mammals)
Organism: Fistulifera solaris
9 reactions and 32 genes.

1. 17beta-estradiol 17-dehydrogenase / very-long-chain 3-oxoacyl-CoA reductase (RXN-13443)
   (5Z,8Z,11Z,14Z,17Z)-3-oxodocosapentaenoyl-CoA + NAD(P)H + H+ => (3R,5Z,8Z,11Z,14Z,17Z)-3-hydroxydocosapentaenoyl-CoA + NAD(P)+  (cytosol)
   Genes: (FisN_16Lh008 and FisN_16Hh008) or (FisN_12Hh227) or (FisN_12Lh227)

2. very-long-chain (3R)-3-hydroxyacyl-CoA dehydratase (RXN-13444)
   (3R,5Z,8Z,11Z,14Z,17Z)-3-hydroxydocosapentaenoyl-CoA => (2E,7Z,10Z,13Z,16Z,19Z)-docosahexaenoyl-CoA + H2O  (cytosol)
   Genes: FisN_5Lh369 and FisN_5Hh369

3. RXN-13445
   (2E,7Z,10Z,13Z,16Z,19Z)-docosahexaenoyl-CoA + a reduced two electron carrier => (7Z,10Z,13Z,16Z,19Z)-docosapentaenoyl-CoA + an oxidized electron carrier  (cytosol)
   Genes: FisN_10Lh098 and FisN_10Hh098

4. 17beta-estradiol 17-dehydrogenase / very-long-chain 3-oxoacyl-CoA reductase (RXN-16129)
   (9Z,12Z,15Z,18Z,21Z)-3-oxotetracosapentaenoyl-CoA + NADPH + H+ => (3R,9Z,12Z,15Z,18Z,21Z)-3-hydroxytetracosapentaenoyl-CoA + NADP+  (cytosol)
   Genes: (FisN_16Lh008 and FisN_16Hh008) or (FisN_12Hh227) or (FisN_12Lh227)

5. very-long-chain (3R)-3-hydroxyacyl-CoA dehydratase (RXN-16130)
   (3R,9Z,12Z,15Z,18Z,21Z)-3-hydroxytetracosapentaenoyl-CoA => (2E,9Z,12Z,15Z,18Z,21Z)-tetracosahexaenoyl-CoA + H2O  (cytosol)
   Genes: FisN_5Lh369 and FisN_5Hh369

6. RXN-16131
   (2E,9Z,12Z,15Z,18Z,21Z)-tetracosahexaenoyl-CoA + NADPH + H+ => (9Z,12Z,15Z,18Z,21Z)-tetracosapentaenoyl-CoA + NADP+  (cytosol)
   Genes: FisN_10Lh098 and FisN_10Hh098

7. acyl-CoA oxidase (RXN-16134)
   (6Z,9Z,12Z,15Z,18Z,21Z)-tetracosahexaenoyl-CoA + dioxygen => (2E,6Z,9Z,12Z,15Z,18Z,21Z)-tetracosaheptaenoyl-CoA + hydrogen peroxide  (cytosol)
   Genes: (FisN_20Hh178 and FisN_20Lh178) or (FisN_16Hh070 and FisN_16Lh070) or (FisN_16Hh187 and FisN_16Lh187)

8. enoyl-CoA hydratase / long-chain 3-hydroxyacyl-CoA dehydrogenase (RXN-16135)
   (2E,6Z,9Z,12Z,15Z,18Z,21Z)-tetracosaheptaenoyl-CoA + H2O => (3S,6Z,9Z,12Z,15Z,18Z,21Z)-3-hydroxytetracosahexaenoyl-CoA  (cytosol)
   Genes: (FisN_10Hh167 and FisN_10Lh167) or (FisN_21Hh275 and FisN_21Lh275) or (FisN_1Lh045 and FisN_1Hh045) or (FisN_8Hh286 and FisN_8Lh286) or (FisN_25Hh091 and FisN_25Lh091) or (FisN_9Hu211 and FisN_9Hu210) or (FisN_5Hh112 and FisN_5Lh112) or (FisN_23Hh125 and FisN_23Lh125)

9. acetyl-CoA acyltransferase 2 (RXN-16137)
   (6Z,9Z,12Z,15Z,18Z,21Z)-3-oxotetracosahexaenoyl-CoA + CoA => (4Z,7Z,10Z,13Z,16Z,19Z)-docosahexaenoyl-CoA + acetyl-CoA  (cytosol)
   Genes: (FisN_26Hh168 and FisN_26Lh168) or (FisN_21Hh275 and FisN_21Lh275) or (FisN_20Hh178 and FisN_20Lh178) or (FisN_10Hh167 and FisN_10Lh167)

Genes: FisN_16Lh008, FisN_16Hh008, FisN_12Hh227, FisN_12Lh227, FisN_5Lh369, FisN_5Hh369, FisN_10Lh098, FisN_10Hh098, FisN_20Hh178, FisN_20Lh178, FisN_16Hh070, FisN_16Lh070, FisN_16Hh187, FisN_16Lh187, FisN_10Hh167, FisN_10Lh167, FisN_21Hh275, FisN_21Lh275, FisN_1Lh045, FisN_1Hh045, FisN_8Hh286, FisN_8Lh286, FisN_25Hh091, FisN_25Lh091, FisN_9Hu211, FisN_9Hu210, FisN_5Hh112, FisN_5Lh112, FisN_23Hh125, FisN_23Lh125, FisN_26Hh168, FisN_26Lh168